Organism: Magnolia biondii
Source: MapMan bin assignment (PLAZA 5.0)

Genes assigned to this bin (1):
- MBI11_g07442_MAGBIO

MapMan bin: Secondary metabolism > terpenoids > carotenoid biosynthesis > xanthophylls > violaxanthin de-epoxidase (VDE)
Identifier: 9.1.6.2.2
Parent bin: Secondary metabolism > terpenoids > carotenoid biosynthesis > xanthophylls
